Organism: Gordonia insulae. Proteins placed by automatic annotation (unreviewed entries).

Sub-pathway: 1,4-dihydroxy-2-naphthoate from chorismate
Step 2 of 7: 2-succinyl-5-enolpyruvyl-6-hydroxy-3-cyclohexene-1-carboxylic-acid synthase (EC 2.2.1.9). Genes: menD (D7316_04759, A0A3G8JTF1)
  isochorismate + 2-oxoglutarate + H(+) = 5-enolpyruvoyl-6-hydroxy-2-succinyl-cyclohex-3-ene-1-carboxylate + CO2 [RHEA:25593]
Step 6 of 7: 1,4-dihydroxy-2-naphthoyl-CoA synthase (EC 4.1.3.36). Genes: menB_1 (D7316_02174, A0A3G8JL26), menB_2 (D7316_03208, A0A3G8JNF3), menB_5 (D7316_04745, A0A3G8JUC6)
  2-succinylbenzoyl-CoA + H(+) = 1,4-dihydroxy-2-naphthoyl-CoA + H2O [RHEA:26562]

Not placed at a step:
Other members. Genes: menC_1 (D7316_02269, A0A3G8JMJ1)

Pathway: 1,4-dihydroxy-2-naphthoate biosynthesis (quinol/quinone metabolism) in Gordonia insulae.
